Pathway: Alcoholism - Phocoena phocoena (harbor porpoise)
KEGG pathway pphc05034
Organism: Phocoena phocoena (harbor porpoise) (Eukaryotes > Animals > Mammals > Artiodactyla)
Genes are placed on KEGG's reference pathway by orthology. The organism may not use every step.
Only part of this genome's gene assignments is listed here.
Class: Human Diseases > Substance dependence

[Interactions and regulation (reference wiring, genes placed by orthology)]
  Ethanol inhibits GRIN1 group (GRIN1, GRIN2A, GRIN2B, GRIN2C, GRIN2D, GRIN3A, GRIN3B).
  HDAC2 group (HDAC2, HDAC1, HDAC3, HDAC4, HDAC5, HDAC6, HDAC7, HDAC8, HDAC9, HDAC10, HDAC11) binds the complex of H2AX group (H2AX, MACROH2A2, H2AB1, 136121103 [H2A]) + H2BK1 group (H2BK1, 136128961 [H2B], 136129075 [H2B], 136129077 [H2B], 136129682 [H2B], 136134439 [H2B]).
  Dopamine activates DRD2 and DRD1.
  DRD2 activates GNAI3 group (GNAI3, GNAI1, GNAI2, GNAO1, GNB1, GNB2, GNB3, GNB5, GNG2, GNG3, GNG4, GNG5, GNG7, GNG8, GNG10, GNG11, GNG12, GNG13, GNGT1, GNGT2).
  GNAI3 group activates ADCY5.
  ADCY5 activates 3',5'-Cyclic AMP.
  3',5'-Cyclic AMP activates PRKACA/PRKACB.
  PRKACA/PRKACB activates CREB1 group (CREB1, ATF2, ATF4, CREB3L4, CREB3L3, CREB3, CREB3L1, CREB3L2, CREB5, ATF6B) by phosphorylation.
  CREB1 group induces expression of CRH, NPY and BDNF.
  BDNF activates NTRK2.
  DRD1 activates GNAS/136134397 [GNAS].
  GNAS/136134397 [GNAS] activates ADCY5.
  Ethanol inhibits SLC29A2/SLC29A1/SLC29A3.
  Adenosine activates ADORA2A/ADORA2B.
  ADORA2A/ADORA2B activates GNAS/136134397 [GNAS].
  SOS2/SOS1 activates HRAS/KRAS/NRAS.
  HRAS/KRAS/NRAS activates ARAF/BRAF/RAF1.
  ARAF/BRAF/RAF1 activates MAP2K1 by phosphorylation.
  MAP2K1 activates MAPK1/MAPK3 by phosphorylation.
  MAPK1/MAPK3 indirectly induces expression of PDYN.
  CALM1 group (CALM1, CALML4, CALM2, CALM3, 136118552 [CALM], 136119304 [CALM], 136129271 [CALM]) activates CAMKK1/CAMKK2 and HRAS/KRAS/NRAS.
  MAPK1/MAPK3 indirectly activates CREB1 group.
  CREB1 group induces expression of FOSB.
  CAMKK1/CAMKK2 activates CAMK4.
  CAMK4 activates CREB1 group by phosphorylation.
  PKIA inhibits PRKACA/PRKACB.
  PRKACA/PRKACB activates PPP1R1B and GRIN1 group by phosphorylation.
  PPP1R1B inhibits PPP1CA/PPP1CC/PPP1CB.
  PPP1CA/PPP1CC/PPP1CB inhibits GRIN1 group by dephosphorylation.

[Genes]
  MAOA (136142595): monoamine oxidase [K00274; EC 1.4.3.4]
  MAOB (136142809): monoamine oxidase [K00274; EC 1.4.3.4]
  TH (136126342): tyrosine 3-monooxygenase [K00501; EC 1.14.16.2]
  CAMKK1 (136137985): calcium/calmodulin-dependent protein kinase kinase 1 [K00908; EC 2.7.11.17]
  DDC (136128519): aromatic-L-amino-acid/L-tryptophan decarboxylase [K01593; EC 4.1.1.28, 4.1.1.105]
  CALM1 (136117914): calmodulin [K02183]
  136118552: calmodulin [K02183]
  CALML4 (136118664): calmodulin [K02183]
  136119304: calmodulin [K02183]
  136129271: calmodulin [K02183]
  CALM2 (136133470): calmodulin [K02183]
  CALM3 (136140392): calmodulin [K02183]
  HRAS (136127647): GTPase HRas [K02833]
  SOS2 (136118126): son of sevenless [K03099]
  SOS1 (136133713): son of sevenless [K03099]
  DRD1 (136120740): dopamine receptor D1 [K04144]
  DRD2 (136126312): dopamine receptor D2 [K04145]
  ADORA2A (136133025): adenosine receptor A2a [K04266]
  ADORA2B (136138787): adenosine receptor A2b [K04267]
  PRKACA (136120671): protein kinase A [K04345; EC 2.7.11.11]
  PRKACB (136126694): protein kinase A [K04345; EC 2.7.11.11]
  GNG12 (136129430): guanine nucleotide-binding protein G(I)/G(S)/G(O) subunit gamma-12 [K04347]
  BDNF (136126531): (RefSeq) brain-derived neurotrophic factor [K04355]
  NTRK2 (136124399): neurotrophic tyrosine kinase receptor type 2 [K04360; EC 2.7.10.1]
  GRB2 (136138086): growth factor receptor-bound protein 2 [K04364]
  BRAF (136128398): B-Raf proto-oncogene serine/threonine-protein kinase [K04365; EC 2.7.11.1]
  RAF1 (136129277): RAF proto-oncogene serine/threonine-protein kinase [K04366; EC 2.7.11.1]
  MAP2K1 (136118026): mitogen-activated protein kinase kinase 1 [K04368; EC 2.7.12.2]
  MAPK1 (136133325): mitogen-activated protein kinase 1/3 [K04371; EC 2.7.11.24]
  MAPK3 (136134400): mitogen-activated protein kinase 1/3 [K04371; EC 2.7.11.24]
  ATF4 (136130502): cyclic AMP-dependent transcription factor ATF-4 [K04374]
  ATF2 (136125549): cyclic AMP-dependent transcription factor ATF-2 [K04450]
  GNAO1 (136140604): guanine nucleotide-binding protein G(o) subunit alpha [K04534]
  GNB1 (136134186): guanine nucleotide-binding protein G(I)/G(S)/G(T) subunit beta-1 [K04536]
  GNB2 (136134426): guanine nucleotide-binding protein G(I)/G(S)/G(T) subunit beta-2 [K04537]
  GNB5 (136143692): guanine nucleotide-binding protein subunit beta-5 [K04539]
  GNG3 (136126341): guanine nucleotide-binding protein G(I)/G(S)/G(O) subunit gamma-3 [K04540]
  GNG4 (136136442): guanine nucleotide-binding protein G(I)/G(S)/G(O) subunit gamma-4 [K04541]
  GNG5 (136138463): guanine nucleotide-binding protein G(I)/G(S)/G(O) subunit gamma-5 [K04542]
  GNG7 (136121053): guanine nucleotide-binding protein G(I)/G(S)/G(O) subunit gamma-7 [K04543]
  GNG8 (136141386): guanine nucleotide-binding protein G(I)/G(S)/G(O) subunit gamma-8 [K04544]
  GNG10 (136124599): guanine nucleotide-binding protein G(I)/G(S)/G(O) subunit gamma-10 [K04545]
  GNG11 (136128154): guanine nucleotide-binding protein G(I)/G(S)/G(O) subunit gamma-11 [K04546]
  GNG13 (136135609): guanine nucleotide-binding protein G(I)/G(S)/G(O) subunit gamma-13 [K04547]
  GNGT1 (136128220): guanine nucleotide-binding protein G(T) subunit gamma-T1 [K04548]
  GNGT2 (136138838): guanine nucleotide-binding protein G(I)/G(S)/G(O) subunit gamma-T2 [K04549]
  GNAI3 (136123316): guanine nucleotide-binding protein G(i) subunit alpha [K04630]
  GNAI1 (136128094): guanine nucleotide-binding protein G(i) subunit alpha [K04630]
  GNAI2 (136129120): guanine nucleotide-binding protein G(i) subunit alpha [K04630]
  GNAS (136134396): guanine nucleotide-binding protein G(s) subunit alpha [K04632]
  136134397: guanine nucleotide-binding protein G(s) subunit alpha [K04632]
  SLC6A3 (136120037): solute carrier family 6 (neurotransmitter transporter, dopamine) member 3 [K05036]
  GRIN1 (136124683): glutamate receptor ionotropic, NMDA 1 [K05208]
  GRIN2A (136135554): glutamate receptor ionotropic, NMDA 2A [K05209]
  GRIN2B (136131500): glutamate receptor ionotropic, NMDA 2B [K05210]
  GRIN2C (136137999): glutamate receptor ionotropic, NMDA 2C [K05211]
  GRIN2D (136140404): glutamate receptor ionotropic, NMDA 2D [K05212]
  GRIN3A (136124343): glutamate receptor ionotropic, NMDA 3A [K05213]
  GRIN3B (136120469): glutamate receptor ionotropic, NMDA 3B [K05214]
  NPY (136128090): (RefSeq) pro-neuropeptide Y [K05232]
  CRH (136137222): (RefSeq) corticoliberin [K05256]
  CAMK4 (136121403): calcium/calmodulin-dependent protein kinase IV [K05869; EC 2.7.11.17]
  CREB1 (136125547): cyclic AMP-responsive element-binding protein 1 [K05870]
  HDAC2 (136131750): histone deacetylase 1/2 [K06067; EC 3.5.1.98]
  HDAC1 (136132039): histone deacetylase 1/2 [K06067; EC 3.5.1.98]
  PPP1CA (136127216): serine/threonine-protein phosphatase PP1 catalytic subunit [K06269; EC 3.1.3.16]
  PPP1CC (136132745): serine/threonine-protein phosphatase PP1 catalytic subunit [K06269; EC 3.1.3.16]
  PPP1CB (136133508): serine/threonine-protein phosphatase PP1 catalytic subunit [K06269; EC 3.1.3.16]
  SHC1 (136138630): SHC-transforming protein 1 [K06279]
  CAMKK2 (136132995): calcium/calmodulin-dependent protein kinase kinase 2 [K07359; EC 2.7.11.17]
  GNB3 (136130636): guanine nucleotide-binding protein G(I)/G(S)/G(T) subunit beta-3 isoform X1 [K07825]
  GNG2 (136118260): guanine nucleotide-binding protein G(I)/G(S)/G(O) subunit gamma-2 [K07826]
  KRAS (136130334): GTPase KRas [K07827]
  NRAS (136125894): GTPase NRas [K07828]
  ADCY5 (136122921): adenylate cyclase 5 [K08045; EC 4.6.1.1]
  SLC18A1 (136124314): MFS transporter, DHA1 family, solute carrier family 18 (vesicular amine transporter), member A1/2 [K08155]
  SLC18A2 (136136716): MFS transporter, DHA1 family, solute carrier family 18 (vesicular amine transporter), member A1/2 [K08155]
  ARAF (136142657): A-Raf proto-oncogene serine/threonine-protein kinase [K08845; EC 2.7.11.1]
  FOSB (136140615): protein FosB [K09029]
  CREB5 (136128131): cyclic AMP-responsive element-binding protein 5 [K09047]
  CREB3L4 (136121119): cyclic AMP-responsive element-binding protein 3 [K09048]
  CREB3L3 (136121305): cyclic AMP-responsive element-binding protein 3 [K09048]
  CREB3 (136124848): cyclic AMP-responsive element-binding protein 3 [K09048]
  CREB3L1 (136126798): cyclic AMP-responsive element-binding protein 3 [K09048]
  CREB3L2 (136128143): cyclic AMP-responsive element-binding protein 3 [K09048]
  ATF6B (136128820): cyclic AMP-dependent transcription factor ATF-6 beta [K09049]
  136121103: histone H2A type 2-B [K11251]
  H2AX (136126669): histone H2AX [K11251]
  MACROH2A2 (136136111): core histone macro-H2A.2 [K11251]
  H2AB1 (136142731): LOW QUALITY PROTEIN: histone H2A-Bbd type 1 [K11251]
  H2BK1 (136127870): histone H2B type 2-K1 [K11252]
  136128961: histone H2B type 2-E-like [K11252]
  136129075: histone H2B type 1-K-like [K11252]
  136129077: histone H2B type 1-L [K11252]
  136129682: histone H2B type 1-L-like [K11252]
  136134439: histone H2B type 2-E-like [K11252]
  H3-4 (136120677): LOW QUALITY PROTEIN: histone H3.1t [K11253]
  136121926: histone H3 [K11253]
  H3C10 (136129062): histone H3.1 [K11253]
  H4C2 (136129293): histone H4 [K11254]
  136129344: histone H4 [K11254]
  136129346: histone H4 [K11254]
  H4C1 (136129888): histone H4 [K11254]
  H4C16 (136130821): histone H4 [K11254]
  HDAC3 (136121493): histone deacetylase 3 [K11404; EC 3.5.1.98]
  HDAC8 (136142434): histone deacetylase 8 [K11405; EC 3.5.1.98]
  HDAC4 (136125458): histone deacetylase 4/5 [K11406; EC 3.5.1.98]
  HDAC5 (136138060): histone deacetylase 4/5 [K11406; EC 3.5.1.98]
  HDAC6 (136142378): histone deacetylase 6 [K11407; EC 3.5.1.98]
  HDAC7 (136131229): histone deacetylase 7 [K11408; EC 3.5.1.98]
  HDAC9 (136127819): histone deacetylase 9 [K11409; EC 3.5.1.98]
  HDAC11 (136129480): histone deacetylase 11 [K11418; EC 3.5.1.98]
  SLC29A2 (136126701): solute carrier family 29 (equilibrative nucleoside transporter), member 1/2/3 [K15014]
  SLC29A1 (136129092): solute carrier family 29 (equilibrative nucleoside transporter), member 1/2/3 [K15014]
  SLC29A3 (136136348): solute carrier family 29 (equilibrative nucleoside transporter), member 1/2/3 [K15014]
  PPP1R1B (136138590): protein phosphatase 1 regulatory subunit 1B [K15494]
  PDYN (136135138): (RefSeq) proenkephalin-B [K15840]
  PKIA (136137264): cAMP-dependent protein kinase inhibitor alpha [K15985]
  SHC2 (136120644): SHC-transforming protein 2 [K17447]
  SHC3 (136124410): SHC-transforming protein 3 [K17448]
  SHC4 (136118142): SHC-transforming protein 4 [K17449]
  HDAC10 (136130539): histone deacetylase 10 [K18671; EC 3.5.1.98]
